Organism: Sodalis glossinidius morsitans, genome GCF_000010085.1 (Gammaproteobacteria); 4 of 12 orthologous groups of one pathway present.

- ModB, ABC-type molybdate transport system, permease component (COG4149): SGP1_RS02680 (WP_148203636.1, 247 aa)
- MoaC, Molybdenum cofactor biosynthesis enzyme MoaC (COG0315; EC 4.6.1.17): SGP1_RS07725 (WP_011410770.1, 160 aa)
  (8S)-3',8-cyclo-7,8-dihydroguanosine 5'-triphosphate = cyclic pyranopterin phosphate + diphosphate
- MobA, Molybdopterin-guanine dinucleotide biosynthesis protein A (COG0746; EC 2.7.7.77): SGP1_RS20600 (WP_243466122.1, 162 aa)
  Mo-molybdopterin + GTP + H(+) = Mo-molybdopterin guanine dinucleotide + diphosphate
- MoeA, Molybdopterin Mo-transferase (COG0303; EC 2.10.1.1): SGP1_RS07860 (WP_041866753.1, 347 aa)
  adenylyl-molybdopterin + molybdate = Mo-molybdopterin + AMP + H(+)
Not found in this genome: ModA (COG0725), ModC (COG4148), MoaA (COG2896), MoaE (COG0314), MoaD (COG1977), MobB (COG1763), ThiF (COG0476), MoaB (COG0521)

Pathway or system: Molybdopterin biosynthesis.
